Organism: Candidatus Endomicrobium trichonymphae Rs-D17, genome GCF_000146025.2 (Other_Bacteria); 1 of 4 orthologous groups of one pathway present.

- TamB, Autotransporter translocation and assembly protein TamB (COG2911): H0I88_RS04810 (WP_125267010.1, 1515 aa)
Not found in this genome: FhaC (COG2831), Hia (COG5295), EstA (COG5571)

Pathway or system: Type V secretion system.
